Fatty acid biosynthesis - Actinobacillus equuli subsp. equuli
KEGG pathway aeu00061
Organism: Actinobacillus equuli subsp. equuli (Prokaryotes > Bacteria > other Gammaproteobacteria > Actinobacillus)
The steps and any description are KEGG's general ones. This genome's genes are matched to them by orthology.
Class: Metabolism > Lipid metabolism

[Fatty acid biosynthesis, elongation (module M00083, complete in this genome)]
1) Acetyl-[acyl-carrier protein] + Malonyl-[acyl-carrier protein] => Acetoacetyl-[acp]. Acetyl-[acyl-carrier protein] + Malonyl-[acyl-carrier protein] <=> Acetoacetyl-[acp] + CO2 + Acyl-carrier protein (R04355, EC 2.3.1.41). Catalysed by 3-oxoacyl-[acyl-carrier-protein] synthase I: ACEE_00910.
2) Acetoacetyl-[acp] <=> (3R)-3-Hydroxybutanoyl-[acyl-carrier protein]. (3R)-3-Hydroxybutanoyl-[acyl-carrier protein] + NADP+ <=> Acetoacetyl-[acp] + NADPH + H+ (R04533, EC 1.1.1.100). Catalysed by 3-oxoacyl-[acyl-carrier protein] reductase: fabG (ACEE_07630).
3) (3R)-3-Hydroxybutanoyl-[acyl-carrier protein] <=> But-2-enoyl-[acyl-carrier protein]. (3R)-3-Hydroxybutanoyl-[acyl-carrier protein] <=> But-2-enoyl-[acyl-carrier protein] + H2O (R04428, EC 4.2.1.59). Catalysed by 3-hydroxyacyl-[acyl-carrier protein] dehydratase / trans-2-decenoyl-[acyl-carrier protein] isomerase: ACEE_08500; 3-hydroxyacyl-[acyl-carrier-protein] dehydratase: ACEE_02395.
4) But-2-enoyl-[acyl-carrier protein] <=> Butyryl-[acp]. Butyryl-[acp] + NAD+ <=> But-2-enoyl-[acyl-carrier protein] + NADH + H+ (R04429, EC 1.3.1.9). Catalysed by enoyl-[acyl-carrier protein] reductase I: ACEE_03270. Alternatively: Butyryl-[acp] + NADP+ <=> But-2-enoyl-[acyl-carrier protein] + NADPH + H+ (R04430, EC 1.3.1.10). Catalysed by enoyl-[acyl-carrier protein] reductase I: ACEE_03270.
5) Butyryl-[acp] + Malonyl-[acyl-carrier protein] => 3-Oxohexanoyl-[acp]. Butyryl-[acp] + Malonyl-[acyl-carrier protein] <=> 3-Oxohexanoyl-[acp] + CO2 + Acyl-carrier protein (R04952, EC 2.3.1.41). Catalysed by 3-oxoacyl-[acyl-carrier-protein] synthase I: ACEE_00910.
6) 3-Oxohexanoyl-[acp] <=> (3R)-3-Hydroxyhexanoyl-[acyl-carrier protein]. (3R)-3-Hydroxyhexanoyl-[acyl-carrier protein] + NADP+ <=> 3-Oxohexanoyl-[acp] + NADPH + H+ (R04953, EC 1.1.1.100). Catalysed by 3-oxoacyl-[acyl-carrier protein] reductase: fabG.
7) (3R)-3-Hydroxyhexanoyl-[acyl-carrier protein] <=> trans-Hex-2-enoyl-[acp]. (3R)-3-Hydroxyhexanoyl-[acyl-carrier protein] <=> trans-Hex-2-enoyl-[acp] + H2O (R04954, EC 4.2.1.59). Catalysed by 3-hydroxyacyl-[acyl-carrier protein] dehydratase / trans-2-decenoyl-[acyl-carrier protein] isomerase: ACEE_08500; 3-hydroxyacyl-[acyl-carrier-protein] dehydratase: ACEE_02395.
8) trans-Hex-2-enoyl-[acp] <=> Hexanoyl-[acp]. Hexanoyl-[acp] + NAD+ <=> trans-Hex-2-enoyl-[acp] + NADH + H+ (R04955, EC 1.3.1.9). Catalysed by enoyl-[acyl-carrier protein] reductase I: ACEE_03270. Alternatively: Hexanoyl-[acp] + NADP+ <=> trans-Hex-2-enoyl-[acp] + NADPH + H+ (R04956, EC 1.3.1.10). Catalysed by enoyl-[acyl-carrier protein] reductase I: ACEE_03270.
9) Hexanoyl-[acp] + Malonyl-[acyl-carrier protein] => 3-Oxooctanoyl-[acp]. Hexanoyl-[acp] + Malonyl-[acyl-carrier protein] <=> 3-Oxooctanoyl-[acp] + CO2 + Acyl-carrier protein (R04957, EC 2.3.1.41). Catalysed by 3-oxoacyl-[acyl-carrier-protein] synthase I: ACEE_00910.
10) 3-Oxooctanoyl-[acp] <=> (3R)-3-Hydroxyoctanoyl-[acyl-carrier protein]. (3R)-3-Hydroxyoctanoyl-[acyl-carrier protein] + NADP+ <=> 3-Oxooctanoyl-[acp] + NADPH + H+ (R04536, EC 1.1.1.100). Catalysed by 3-oxoacyl-[acyl-carrier protein] reductase: fabG.
11) (3R)-3-Hydroxyoctanoyl-[acyl-carrier protein] <=> trans-Oct-2-enoyl-[acp]. (3R)-3-Hydroxyoctanoyl-[acyl-carrier protein] <=> trans-Oct-2-enoyl-[acp] + H2O (R04537, EC 4.2.1.59). Catalysed by 3-hydroxyacyl-[acyl-carrier protein] dehydratase / trans-2-decenoyl-[acyl-carrier protein] isomerase: ACEE_08500; 3-hydroxyacyl-[acyl-carrier-protein] dehydratase: ACEE_02395.
12) trans-Oct-2-enoyl-[acp] <=> Octanoyl-[acp]. Octanoyl-[acp] + NAD+ <=> trans-Oct-2-enoyl-[acp] + NADH + H+ (R04958, EC 1.3.1.9). Catalysed by enoyl-[acyl-carrier protein] reductase I: ACEE_03270. Alternatively: Octanoyl-[acp] + NADP+ <=> trans-Oct-2-enoyl-[acp] + NADPH + H+ (R04959, EC 1.3.1.10). Catalysed by enoyl-[acyl-carrier protein] reductase I: ACEE_03270.
13) Octanoyl-[acp] + Malonyl-[acyl-carrier protein] => 3-Oxodecanoyl-[acp]. Octanoyl-[acp] + Malonyl-[acyl-carrier protein] <=> 3-Oxodecanoyl-[acp] + CO2 + Acyl-carrier protein (R04960, EC 2.3.1.41). Catalysed by 3-oxoacyl-[acyl-carrier-protein] synthase I: ACEE_00910.
14) 3-Oxodecanoyl-[acp] <=> (3R)-3-Hydroxydecanoyl-[acyl-carrier protein]. (3R)-3-Hydroxydecanoyl-[acyl-carrier protein] + NADP+ <=> 3-Oxodecanoyl-[acp] + NADPH (R04534, EC 1.1.1.100). Catalysed by 3-oxoacyl-[acyl-carrier protein] reductase: fabG.
15) (3R)-3-Hydroxydecanoyl-[acyl-carrier protein] <=> trans-Dec-2-enoyl-[acp]. (3R)-3-Hydroxydecanoyl-[acyl-carrier protein] <=> trans-Dec-2-enoyl-[acp] + H2O (R04535, EC 4.2.1.59). Catalysed by 3-hydroxyacyl-[acyl-carrier protein] dehydratase / trans-2-decenoyl-[acyl-carrier protein] isomerase: ACEE_08500; 3-hydroxyacyl-[acyl-carrier-protein] dehydratase: ACEE_02395.
16) trans-Dec-2-enoyl-[acp] <=> Decanoyl-[acp]. Decanoyl-[acp] + NAD+ <=> trans-Dec-2-enoyl-[acp] + NADH + H+ (R04961, EC 1.3.1.9). Catalysed by enoyl-[acyl-carrier protein] reductase I: ACEE_03270. Alternatively: Decanoyl-[acp] + NADP+ <=> trans-Dec-2-enoyl-[acp] + NADPH + H+ (R04962, EC 1.3.1.10). Catalysed by enoyl-[acyl-carrier protein] reductase I: ACEE_03270.
17) Decanoyl-[acp] + Malonyl-[acyl-carrier protein] => 3-Oxododecanoyl-[acp]. Decanoyl-[acp] + Malonyl-[acyl-carrier protein] <=> 3-Oxododecanoyl-[acp] + CO2 + Acyl-carrier protein (R04963, EC 2.3.1.41). Catalysed by 3-oxoacyl-[acyl-carrier-protein] synthase I: ACEE_00910.
18) 3-Oxododecanoyl-[acp] <=> (3R)-3-Hydroxydodecanoyl-[acyl-carrier protein]. (3R)-3-Hydroxydodecanoyl-[acyl-carrier protein] + NADP+ <=> 3-Oxododecanoyl-[acp] + NADPH + H+ (R04964, EC 1.1.1.100). Catalysed by 3-oxoacyl-[acyl-carrier protein] reductase: fabG.
19) (3R)-3-Hydroxydodecanoyl-[acyl-carrier protein] <=> trans-Dodec-2-enoyl-[acp]. (3R)-3-Hydroxydodecanoyl-[acyl-carrier protein] <=> trans-Dodec-2-enoyl-[acp] + H2O (R04965, EC 4.2.1.59). Catalysed by 3-hydroxyacyl-[acyl-carrier protein] dehydratase / trans-2-decenoyl-[acyl-carrier protein] isomerase: ACEE_08500; 3-hydroxyacyl-[acyl-carrier-protein] dehydratase: ACEE_02395.
20) trans-Dodec-2-enoyl-[acp] <=> Dodecanoyl-[acyl-carrier protein]. Dodecanoyl-[acyl-carrier protein] + NAD+ <=> trans-Dodec-2-enoyl-[acp] + NADH + H+ (R04724, EC 1.3.1.9). Catalysed by enoyl-[acyl-carrier protein] reductase I: ACEE_03270. Alternatively: Dodecanoyl-[acyl-carrier protein] + NADP+ <=> trans-Dodec-2-enoyl-[acp] + NADPH + H+ (R04725, EC 1.3.1.10). Catalysed by enoyl-[acyl-carrier protein] reductase I: ACEE_03270.
21) Dodecanoyl-[acyl-carrier protein] + Malonyl-[acyl-carrier protein] => 3-Oxotetradecanoyl-[acp]. Dodecanoyl-[acyl-carrier protein] + Malonyl-[acyl-carrier protein] <=> 3-Oxotetradecanoyl-[acp] + CO2 + Acyl-carrier protein (R04726, EC 2.3.1.41). Catalysed by 3-oxoacyl-[acyl-carrier-protein] synthase I: ACEE_00910.
22) 3-Oxotetradecanoyl-[acp] <=> (3R)-3-Hydroxytetradecanoyl-[acyl-carrier protein]. (3R)-3-Hydroxytetradecanoyl-[acyl-carrier protein] + NADP+ <=> 3-Oxotetradecanoyl-[acp] + NADPH + H+ (R04566, EC 1.1.1.100). Catalysed by 3-oxoacyl-[acyl-carrier protein] reductase: fabG.
23) (3R)-3-Hydroxytetradecanoyl-[acyl-carrier protein] <=> trans-Tetradec-2-enoyl-[acp]. (3R)-3-Hydroxytetradecanoyl-[acyl-carrier protein] <=> trans-Tetradec-2-enoyl-[acp] + H2O (R04568, EC 4.2.1.59). Catalysed by 3-hydroxyacyl-[acyl-carrier protein] dehydratase / trans-2-decenoyl-[acyl-carrier protein] isomerase: ACEE_08500; 3-hydroxyacyl-[acyl-carrier-protein] dehydratase: ACEE_02395.
24) trans-Tetradec-2-enoyl-[acp] <=> Tetradecanoyl-[acp]. Tetradecanoyl-[acp] + NAD+ <=> trans-Tetradec-2-enoyl-[acp] + NADH + H+ (R04966, EC 1.3.1.9). Catalysed by enoyl-[acyl-carrier protein] reductase I: ACEE_03270. Alternatively: Tetradecanoyl-[acp] + NADP+ <=> trans-Tetradec-2-enoyl-[acp] + NADPH + H+ (R04967, EC 1.3.1.10). Catalysed by enoyl-[acyl-carrier protein] reductase I: ACEE_03270.
25) Tetradecanoyl-[acp] + Malonyl-[acyl-carrier protein] => 3-Oxohexadecanoyl-[acp]. Tetradecanoyl-[acp] + Malonyl-[acyl-carrier protein] <=> 3-Oxohexadecanoyl-[acp] + CO2 + Acyl-carrier protein (R04968, EC 2.3.1.41). Catalysed by 3-oxoacyl-[acyl-carrier-protein] synthase I: ACEE_00910.
26) 3-Oxohexadecanoyl-[acp] <=> (3R)-3-Hydroxypalmitoyl-[acyl-carrier protein]. (3R)-3-Hydroxypalmitoyl-[acyl-carrier protein] + NADP+ <=> 3-Oxohexadecanoyl-[acp] + NADPH + H+ (R04543, EC 1.1.1.100). Catalysed by 3-oxoacyl-[acyl-carrier protein] reductase: fabG.
27) (3R)-3-Hydroxypalmitoyl-[acyl-carrier protein] <=> trans-Hexadec-2-enoyl-[acp]. (3R)-3-Hydroxypalmitoyl-[acyl-carrier protein] <=> trans-Hexadec-2-enoyl-[acp] + H2O (R04544, EC 4.2.1.59). Catalysed by 3-hydroxyacyl-[acyl-carrier protein] dehydratase / trans-2-decenoyl-[acyl-carrier protein] isomerase: ACEE_08500; 3-hydroxyacyl-[acyl-carrier-protein] dehydratase: ACEE_02395.
28) trans-Hexadec-2-enoyl-[acp] <=> Hexadecanoyl-[acp]. Hexadecanoyl-[acp] + NAD+ <=> trans-Hexadec-2-enoyl-[acp] + NADH + H+ (R04969, EC 1.3.1.9). Catalysed by enoyl-[acyl-carrier protein] reductase I: ACEE_03270. Alternatively: Hexadecanoyl-[acp] + NADP+ <=> trans-Hexadec-2-enoyl-[acp] + NADPH + H+ (R04970, EC 1.3.1.10). Catalysed by enoyl-[acyl-carrier protein] reductase I: ACEE_03270.

[Fatty acid biosynthesis, initiation (module M00082, complete in this genome)]
1) Acetyl-CoA <=> Malonyl-CoA. ATP + Acetyl-CoA + HCO3- <=> ADP + Orthophosphate + Malonyl-CoA (R00742, EC 6.4.1.2). Catalysed by acetyl-CoA carboxylase, biotin carboxylase subunit: ACEE_08330; acetyl-CoA carboxylase carboxyl transferase subunit alpha: ACEE_10245; acetyl-CoA carboxylase carboxyl transferase subunit beta: ACEE_03980; acetyl-CoA carboxylase biotin carboxyl carrier protein: ACEE_08325.
2) Malonyl-CoA => Malonyl-[acyl-carrier protein]. Malonyl-CoA + Acyl-carrier protein <=> CoA + Malonyl-[acyl-carrier protein] (R01626, EC 2.3.1.39). Catalysed by [acyl-carrier-protein] S-malonyltransferase: ACEE_07625.
3) From the substrate of step 1: Acetyl-CoA => Acetyl-[acyl-carrier protein]. Reaction R01624. No gene is listed for this step.
4) Acetyl-[acyl-carrier protein] + Malonyl-[acyl-carrier protein] => Acetoacetyl-[acp]. Reaction R04355 (ACEE_00910), as in step 1 of module M00083.
- Alternative to steps 3-4: Acetyl-CoA + Malonyl-[acyl-carrier protein] => Acetoacetyl-[acp]. Acetyl-CoA + Malonyl-[acyl-carrier protein] <=> Acetoacetyl-[acp] + CoA + CO2 (R10707, EC 2.3.1.180). Catalysed by 3-oxoacyl-[acyl-carrier-protein] synthase III: ACEE_10910.

[Further reactions]
- Hexadecanoic acid => Palmitoyl-CoA. ATP + Hexadecanoic acid + CoA <=> AMP + Palmitoyl-CoA + Diphosphate (R01280, EC 6.2.1.3). Catalysed by long-chain-fatty-acid---CoA ligase: ACEE_07960, ACEE_05475.
- Acyl-[acyl-carrier protein] + Malonyl-[acyl-carrier protein] => 3-Oxoacyl-[acyl-carrier protein]. Acyl-[acyl-carrier protein] + Malonyl-[acyl-carrier protein] <=> 3-Oxoacyl-[acyl-carrier protein] + CO2 + Acyl-carrier protein (R02768, EC 2.3.1.41). Catalysed by 3-oxoacyl-[acyl-carrier-protein] synthase I: ACEE_00910.
- 3-Oxoacyl-[acyl-carrier protein] <=> (3R)-3-Hydroxyacyl-[acyl-carrier protein]. (3R)-3-Hydroxyacyl-[acyl-carrier protein] + NADP+ <=> 3-Oxoacyl-[acyl-carrier protein] + NADPH + H+ (R02767, EC 1.1.1.100). Catalysed by 3-oxoacyl-[acyl-carrier protein] reductase: fabG.
- (3R)-3-Hydroxyacyl-[acyl-carrier protein] <=> trans-2,3-Dehydroacyl-[acyl-carrier protein]. (3R)-3-Hydroxyacyl-[acyl-carrier protein] <=> trans-2,3-Dehydroacyl-[acyl-carrier protein] + H2O (R10208, EC 4.2.1.59). Catalysed by 3-hydroxyacyl-[acyl-carrier protein] dehydratase / trans-2-decenoyl-[acyl-carrier protein] isomerase: ACEE_08500; 3-hydroxyacyl-[acyl-carrier-protein] dehydratase: ACEE_02395.
- trans-2,3-Dehydroacyl-[acyl-carrier protein] <=> Acyl-[acyl-carrier protein]. Acyl-[acyl-carrier protein] + NAD+ <=> trans-2,3-Dehydroacyl-[acyl-carrier protein] + NADH + H+ (R01403, EC 1.3.1.9). Catalysed by enoyl-[acyl-carrier protein] reductase I: ACEE_03270.
- trans-2,3-Dehydroacyl-[acyl-carrier protein] <=> Acyl-[acyl-carrier protein]. Acyl-[acyl-carrier protein] + NADP+ <=> trans-2,3-Dehydroacyl-[acyl-carrier protein] + NADPH + H+ (R01404, EC 1.3.1.10). Catalysed by enoyl-[acyl-carrier protein] reductase I: ACEE_03270.
- Hexadecanoyl-[acp] + Malonyl-[acyl-carrier protein] => 3-Oxostearoyl-[acp]. Hexadecanoyl-[acp] + Malonyl-[acyl-carrier protein] <=> 3-Oxostearoyl-[acp] + Acyl-carrier protein + CO2 (R07762, EC 2.3.1.41). Catalysed by 3-oxoacyl-[acyl-carrier-protein] synthase I: ACEE_00910.
- 3-Oxostearoyl-[acp] <=> (3R)-3-Hydroxyoctadecanoyl-[acyl-carrier protein]. 3-Oxostearoyl-[acp] + NADPH + H+ <=> (3R)-3-Hydroxyoctadecanoyl-[acyl-carrier protein] + NADP+ (R07763, EC 1.1.1.100). Catalysed by 3-oxoacyl-[acyl-carrier protein] reductase: fabG.
- (3R)-3-Hydroxyoctadecanoyl-[acyl-carrier protein] <=> (2E)-Octadecenoyl-[acp]. (3R)-3-Hydroxyoctadecanoyl-[acyl-carrier protein] <=> (2E)-Octadecenoyl-[acp] + H2O (R07764, EC 2.3.1.-, 4.2.1.-). Catalysed by 3-hydroxyacyl-[acyl-carrier-protein] dehydratase: ACEE_02395.
- (2E)-Octadecenoyl-[acp] <=> Octadecanoyl-[acyl-carrier protein]. (2E)-Octadecenoyl-[acp] + NADH + H+ <=> Octadecanoyl-[acyl-carrier protein] + NAD+ (R07765, EC 1.3.1.9). Catalysed by enoyl-[acyl-carrier protein] reductase I: ACEE_03270.
- trans-Dec-2-enoyl-[acp] <=> cis-Dec-3-enoyl-[acp] (R07639, EC 5.3.3.14). Catalysed by 3-hydroxyacyl-[acyl-carrier protein] dehydratase / trans-2-decenoyl-[acyl-carrier protein] isomerase: ACEE_08500.
- Long-chain fatty acid => Long-chain acyl-CoA. ATP + Long-chain fatty acid + CoA <=> AMP + Diphosphate + Long-chain acyl-CoA (R00390, EC 6.2.1.3). Catalysed by long-chain-fatty-acid---CoA ligase: ACEE_07960, ACEE_05475.

[Other genes on the map]
- ACEE_08745: acyl carrier protein [K02078]

[Modules complete in this genome]
- beta-Oxidation, acyl-CoA synthesis (M00086)
- Fatty acid biosynthesis, initiation (M00082)
- Fatty acid biosynthesis, elongation (M00083)
